Hydrogen sulfide biosynthesis in Micavibrio aeruginosavorus ARL-13

Class: Sulfur metabolism. Proteins placed by automatic annotation (unreviewed entries).

Sub-pathway: sulfite from sulfate
Step 1 of 3: sulfate adenylyltransferase (EC 2.7.7.4); adenylyl-sulfate kinase (EC 2.7.1.25). Genes: cysC (MICA_2054, G2KPZ4)
  sulfate + ATP + H(+) = adenosine 5'-phosphosulfate + diphosphate [RHEA:18133]
  adenosine 5'-phosphosulfate + ATP = 3'-phosphoadenylyl sulfate + ADP + H(+) [RHEA:24152]
